Pyridoxal phosphate biosynthesis in Marinimicrobium C6131

Genome GCF_026153455.1 (Gammaproteobacteria); 5 of 8 orthologous groups present.

- PdxB, 4-phosphoerythronate dehydrogenase (COG1052; EC 1.1.1.290): OOT55_RS08060 (WP_265368580.1, 331 aa)
- dxs, Deoxyxylulose-5-phosphate synthase (COG1154; EC 2.2.1.7): OOT55_RS10115 (WP_265365755.1, 626 aa)
- pdxA, 4-hydroxy-L-threonine phosphate dehydrogenase PdxA (COG1995; EC 1.1.1.262): OOT55_RS09420 (WP_265368815.1, 329 aa)
- pdxJ, Pyridoxine 5'-phosphate synthase PdxJ (COG0854; EC 2.6.99.2): OOT55_RS06060 (WP_265368232.1, 254 aa)
- pdxH, Pyridoxine/pyridoxamine 5'-phosphate oxidase (COG0259; EC 1.4.3.5): OOT55_RS07145 (WP_265368420.1, 214 aa)
Not found in this genome: pdxK (COG2240), SNZ1 (COG0214), SNZ2 (COG0311)
